# RNA processing > organelle machinery > pre-RNA splicing > plastidial RNA splicing > splicing factor (CRR16)

Organism: Arabidopsis thaliana
Source: MapMan bin assignment (MapMan store resource 532)

Genes assigned to this bin (1):
- AT1G02150 (Tetratricopeptide repeat (TPR)-like superfamily protein)

Identifier: 16.6.1.1.17
Parent bin: RNA processing > organelle machinery > pre-RNA splicing > plastidial RNA splicing
